One subsystem of EMBL GEMs Phycicoccus jejuensis NRRL B 24460, a genome-scale metabolic model of Phycicoccus jejuensis NRRL B 24460: 5 reactions and 1 gene.
The model file names no subsystems; reactions are grouped by the subsystem or pathway that their identifiers have in BiGG, VMH, KEGG or MetaCyc, so a group may be only a fragment of its pathway.

1. 3  nucleotidase  3  AMP, EC 3.1.3.6
   H2O + 3'-AMP => Adenosine + Phosphate  (cytosol)
   Genes: WP_051750376.1

2. 3  nucleotidase  3  UMP, EC 3.1.3.6
   H2O + 3'-UMP => Phosphate + Uridine  (cytosol)
   Genes: WP_051750376.1

3. 3  nucleotidase  3  cMP, EC 3.1.3.6
   H2O + 3'-cmp => Cytidine + Phosphate  (cytosol)
   Genes: WP_051750376.1

4. 3  nucleotidase  guanosine 3  phosphate, EC 3.1.3.6
   H2O + 3'-GMP => Guanosine + Phosphate  (cytosol)
   Genes: WP_051750376.1

5. Deoxycytidine kinase, EC 2.7.1.145, 2.7.1.213, 2.7.1.74
   ATP + Deoxycytidine => ADP + DCMP + H+  (cytosol)

Subsystem: Nucleotides and nucleic acids